Trehalose biosynthesis in Gloeothece citriformis PCC 7424

Class: Glycan biosynthesis. Proteins placed by automatic annotation (unreviewed entries).

Other members. Genes: PCC7424_4621 (B7KBK5)
